Pathway: Nitrogen metabolism - Colius striatus (speckled mousebird)
KEGG pathway csti00910
Organism: Colius striatus (speckled mousebird) (Eukaryotes > Animals > Birds > other Telluraves)
Projected from a reference pathway through KEGG orthologs, so not all of it need apply to this organism.
Class: Metabolism > Energy metabolism

Reactions
* Ammonia => L-Glutamine. ATP + L-Glutamate + Ammonia <=> ADP + Orthophosphate + L-Glutamine (R00253, EC 6.3.1.2). Catalysed by glutamine synthetase: 104549786, GLUL (104558466).
* L-Glutamate <=> Ammonia. L-Glutamate + NAD+ + H2O <=> 2-Oxoglutarate + Ammonia + NADH + H+ (R00243, EC 1.4.1.3). Catalysed by glutamate dehydrogenase (NAD(P)+): GLUD1 (104550540).
* L-Glutamate <=> Ammonia. L-Glutamate + NADP+ + H2O <=> 2-Oxoglutarate + Ammonia + NADPH + H+ (R00248, EC 1.4.1.3). Catalysed by glutamate dehydrogenase (NAD(P)+): GLUD1.
* CO2 => HCO3-. HCO3- + H+ <=> CO2 + H2O (R10092, EC 4.2.1.1). Catalysed by carbonic anhydrase: CA7 (104550942), 104552791, CA9 (104553572), 104553696, CA8 (104554184), CA6 (104557673), CA12 (104559775), CA3 (104562710), CA5A (104562736), CA13 (104564091); carbonic anhydrase 2: 104552256; carbonic anhydrase 4: CA4 (104555357).
